Pathway: Biosynthesis of various other secondary metabolites - Mesorhizobium amorphae
KEGG pathway mamo00997
Organism: Mesorhizobium amorphae (Prokaryotes > Bacteria > Alphaproteobacteria > Mesorhizobium)
The steps and any description are KEGG's general ones. This genome's genes are matched to them by orthology.
Class: Metabolism > Biosynthesis of other secondary metabolites

[Reactions]
  L-Lysine => N6-Hydroxy-L-lysine. L-Lysine + Oxygen + NADPH + H+ <=> N6-Hydroxy-L-lysine + NADP+ + H2O (R00448, EC 1.14.13.59). Catalysed by lysine N6-hydroxylase: A6B35_31120.
  L-Ornithine <=> D-Ornithine (R00672, EC 5.1.1.12). Catalysed by ornithine racemase: A6B35_08125.
